Chromatin organisation > post-translational histone modification > histone acetylation > NuA4 histone acetyltransferase complex > Piccolo module > component EPL1
Brassica rapa, MapMan bin assignment (PLAZA 5.0)

Identifier: 12.3.1.1.1.1
Parent bin: Chromatin organisation > post-translational histone modification > histone acetylation > NuA4 histone acetyltransferase complex > Piccolo module

Genes assigned to this bin (3):
- BraA02t07251Z
- BraA07t31924Z
- BraA07t30377Z
